Methyl-coenzyme M reduction in Methanocaldococcus villosus KIN24-T80

Class: One-carbon metabolism. Proteins placed by automatic annotation (unreviewed entries).

Sub-pathway: methane from methyl-coenzyme M
Step 1 of 1: coenzyme-B sulfoethylthiotransferase (EC 2.8.4.1). Genes: J422_02205 (N6UVV8), J422_02185 (N6VRD9), J422_02190 (N6VTE6)
  coenzyme B + methyl-coenzyme M = coenzyme M-coenzyme B heterodisulfide + methane [RHEA:12532]
